Organism: Humisphaera borealis M1803, genome GCF_015169395.1 (Planctomycetota); 5 of 10 orthologous groups of one pathway present.

- AcoB, Pyruvate/2-oxoglutarate/acetoin dehydrogenase complex, dehydrogenase (E1) component, beta subunit (COG0022; EC 1.2.4.1): IPV69_RS22240 (WP_206291925.1, 328 aa)
- AceF, Pyruvate/2-oxoglutarate dehydrogenase complex, dihydrolipoamide acyltransferase (E2) component (COG0508; EC 2.3.1.12): IPV69_RS19690 (WP_206291432.1, 443 aa), IPV69_RS21470 (WP_206291773.1, 71 aa), IPV69_RS22225 (WP_206291922.1, 636 aa), IPV69_RS22235 (WP_206291924.1, 475 aa)
- PorG, Pyruvate:ferredoxin oxidoreductase or related 2-oxoacid:ferredoxin oxidoreductase, gamma subunit (COG1014; EC 1.2.7.1): IPV69_RS05185 (WP_206293852.1, 1262 aa)
- AcoA, TPP-dependent pyruvate or acetoin dehydrogenase subunit alpha (COG1071; EC 1.2.4.1): IPV69_RS22245 (WP_206291926.1, 361 aa)
- PDC1, TPP-dependent 2-oxoacid decarboxylase, includes indolepyruvate decarboxylase (COG3961; EC 4.1.1.1): IPV69_RS02835 (WP_206293401.1, 610 aa)
Not found in this genome: PorA (COG0674), PorB (COG1013), PorD (COG1144), PflD (COG1882), AceE (COG2609)

Pathway or system: Pyruvate oxidation.
